Organism: Solanum tuberosum
Source: PlantRegMap
Method: promoter scan with the factor's binding motif, no further support

Genes with the motif in their promoter (555):
PGSC0003DMG402031322, PGSC0003DMG400045169, PGSC0003DMG400014214, PGSC0003DMG400001418, PGSC0003DMG400000348, PGSC0003DMG400007015, PGSC0003DMG400033898, PGSC0003DMG400018181, PGSC0003DMG400030981, PGSC0003DMG400008134, PGSC0003DMG400019275, PGSC0003DMG400029301, PGSC0003DMG400008734, PGSC0003DMG400025205, PGSC0003DMG400016543, PGSC0003DMG400029721, PGSC0003DMG400009223, PGSC0003DMG400030483, PGSC0003DMG400012162, PGSC0003DMG400036283, PGSC0003DMG400022135, PGSC0003DMG400009071, PGSC0003DMG400013974, PGSC0003DMG401006753, PGSC0003DMG400037630,
PGSC0003DMG400004327, PGSC0003DMG400030519, PGSC0003DMG400009230, PGSC0003DMG400002215, PGSC0003DMG400012990, PGSC0003DMG400003707, PGSC0003DMG400007231, PGSC0003DMG400035173, PGSC0003DMG400003190, PGSC0003DMG400044135, PGSC0003DMG400000433, PGSC0003DMG401028457, PGSC0003DMG402002794, PGSC0003DMG400011420, PGSC0003DMG400007526, PGSC0003DMG401006783, PGSC0003DMG400015754, PGSC0003DMG400046720, PGSC0003DMG400036976, PGSC0003DMG400001834, PGSC0003DMG400022302, PGSC0003DMG400017158, PGSC0003DMG400025147, PGSC0003DMG400005059, PGSC0003DMG400022160,
PGSC0003DMG400008569, PGSC0003DMG400024772, PGSC0003DMG400019248, PGSC0003DMG400043676, PGSC0003DMG401005679, PGSC0003DMG400021856, PGSC0003DMG400027129, PGSC0003DMG400019595, PGSC0003DMG402008657, PGSC0003DMG400047328, PGSC0003DMG400009007, PGSC0003DMG401022175, PGSC0003DMG400023457, PGSC0003DMG400021814, PGSC0003DMG400009576, PGSC0003DMG400006780, PGSC0003DMG400006363, PGSC0003DMG400008951, PGSC0003DMG400024260, PGSC0003DMG400006508, PGSC0003DMG400028254, PGSC0003DMG400007894, PGSC0003DMG400019329, PGSC0003DMG400000886, PGSC0003DMG400006946,
PGSC0003DMG400015364, PGSC0003DMG400021710, PGSC0003DMG400027323, PGSC0003DMG402005954, PGSC0003DMG400001416, PGSC0003DMG400017224, PGSC0003DMG400038355, PGSC0003DMG401024183, PGSC0003DMG400026469, PGSC0003DMG400045983, PGSC0003DMG400022922, PGSC0003DMG400022046, PGSC0003DMG400007536, PGSC0003DMG400021738, PGSC0003DMG401030595, PGSC0003DMG400008243, PGSC0003DMG400012547, PGSC0003DMG400020762, PGSC0003DMG400041548, PGSC0003DMG400040841, PGSC0003DMG400027479, PGSC0003DMG400028839, PGSC0003DMG400021785, PGSC0003DMG400018807, PGSC0003DMG400024697,
PGSC0003DMG400035836, PGSC0003DMG400009406, PGSC0003DMG400027889, PGSC0003DMG400000512, PGSC0003DMG400027881, PGSC0003DMG400000398, PGSC0003DMG400027958, PGSC0003DMG400002684, PGSC0003DMG400000887, PGSC0003DMG400014558, PGSC0003DMG400020251, PGSC0003DMG400025121, PGSC0003DMG400026268, PGSC0003DMG400043185, PGSC0003DMG402025689, PGSC0003DMG400008571, PGSC0003DMG400009341, PGSC0003DMG400022493, PGSC0003DMG402024041, PGSC0003DMG400015249, PGSC0003DMG400003765, PGSC0003DMG401026661, PGSC0003DMG400005052, PGSC0003DMG400034652, PGSC0003DMG400027693,
PGSC0003DMG400012480, PGSC0003DMG400007011, PGSC0003DMG400022649, PGSC0003DMG400019536, PGSC0003DMG402004292, PGSC0003DMG400000713, PGSC0003DMG400015536, PGSC0003DMG400015286, PGSC0003DMG400004687, PGSC0003DMG402026624, PGSC0003DMG400013713, PGSC0003DMG400033059, PGSC0003DMG400024813, PGSC0003DMG400021454, PGSC0003DMG400039039, PGSC0003DMG401014659, PGSC0003DMG400030038, PGSC0003DMG400010065, PGSC0003DMG402006007, PGSC0003DMG400011210, PGSC0003DMG400023115, PGSC0003DMG400015301, PGSC0003DMG400015596, PGSC0003DMG400019639, PGSC0003DMG400004366,
PGSC0003DMG400003057, PGSC0003DMG400015802, PGSC0003DMG400028344, PGSC0003DMG400012685, PGSC0003DMG400029834, PGSC0003DMG400023189, PGSC0003DMG401022631, PGSC0003DMG400031348, PGSC0003DMG400015488, PGSC0003DMG400038935, PGSC0003DMG400002614, PGSC0003DMG400037215, PGSC0003DMG400028009, PGSC0003DMG400001079, PGSC0003DMG400029371, PGSC0003DMG400001059, PGSC0003DMG400017573, PGSC0003DMG400025192, PGSC0003DMG400009532, PGSC0003DMG400016163, PGSC0003DMG400012169, PGSC0003DMG400011823, PGSC0003DMG400028733, PGSC0003DMG400003049, PGSC0003DMG401015537,
PGSC0003DMG402005658, PGSC0003DMG400018429, PGSC0003DMG402009291, PGSC0003DMG401025150, PGSC0003DMG400003319, PGSC0003DMG400017879, PGSC0003DMG400007525, PGSC0003DMG400016164, PGSC0003DMG400027562, PGSC0003DMG400020312, PGSC0003DMG400001547, PGSC0003DMG401002514, PGSC0003DMG400025313, PGSC0003DMG400024232, PGSC0003DMG400019333, PGSC0003DMG400032164, PGSC0003DMG400016589, PGSC0003DMG400031084, PGSC0003DMG400026126, PGSC0003DMG400023604, PGSC0003DMG400020507, PGSC0003DMG400013126, PGSC0003DMG400024146, PGSC0003DMG400019236, PGSC0003DMG400002432,
PGSC0003DMG400001166, PGSC0003DMG400021256, PGSC0003DMG400020503, PGSC0003DMG400037665, PGSC0003DMG400034404, PGSC0003DMG400021678, PGSC0003DMG400007528, PGSC0003DMG400007857, PGSC0003DMG400003816, PGSC0003DMG400011395, PGSC0003DMG401026202, PGSC0003DMG400019676, PGSC0003DMG400008199, PGSC0003DMG400004639, PGSC0003DMG400027396, PGSC0003DMG400002707, PGSC0003DMG400000088, PGSC0003DMG400017300, PGSC0003DMG401005387, PGSC0003DMG400029390, PGSC0003DMG400013416, PGSC0003DMG400020512, PGSC0003DMG400030374, PGSC0003DMG400013255, PGSC0003DMG400013881,
PGSC0003DMG400020781, PGSC0003DMG400025910, PGSC0003DMG400020467, PGSC0003DMG400046113, PGSC0003DMG402005927, PGSC0003DMG402009389, PGSC0003DMG400016485, PGSC0003DMG400021562, PGSC0003DMG400026473, PGSC0003DMG400001094, PGSC0003DMG400007426, PGSC0003DMG400029071, PGSC0003DMG400034914, PGSC0003DMG400022543, PGSC0003DMG400021499, PGSC0003DMG400005672, PGSC0003DMG400039668, PGSC0003DMG400004233, PGSC0003DMG400008156, PGSC0003DMG400040734, PGSC0003DMG400021427, PGSC0003DMG400015369, PGSC0003DMG401018219, PGSC0003DMG400013506, PGSC0003DMG400000671,
PGSC0003DMG400010133, PGSC0003DMG400018670, PGSC0003DMG400013415, PGSC0003DMG400004885, PGSC0003DMG400000988, PGSC0003DMG400031376, PGSC0003DMG402029142, PGSC0003DMG400008523, PGSC0003DMG400010476, PGSC0003DMG400031456, PGSC0003DMG400005752, PGSC0003DMG400044622, PGSC0003DMG400006129, PGSC0003DMG400014902, PGSC0003DMG400036340, PGSC0003DMG400001327, PGSC0003DMG400022843, PGSC0003DMG400000672, PGSC0003DMG400031461, PGSC0003DMG400004628, PGSC0003DMG400004588, PGSC0003DMG400028672, PGSC0003DMG400014266, PGSC0003DMG400002947, PGSC0003DMG401002683,
PGSC0003DMG400024267, PGSC0003DMG400010857, PGSC0003DMG400004303, PGSC0003DMG400003631, PGSC0003DMG400046468, PGSC0003DMG400021435, PGSC0003DMG400002172, PGSC0003DMG400028660, PGSC0003DMG400027240, PGSC0003DMG400026717, PGSC0003DMG400008284, PGSC0003DMG400034798, PGSC0003DMG400015502, PGSC0003DMG400039896, PGSC0003DMG400006015, PGSC0003DMG400001256, PGSC0003DMG400022146, PGSC0003DMG400026382, PGSC0003DMG400041444, PGSC0003DMG400032542, PGSC0003DMG400012878, PGSC0003DMG400002730, PGSC0003DMG400041530, PGSC0003DMG400018768, PGSC0003DMG400022423,
PGSC0003DMG400021798, PGSC0003DMG400006100, PGSC0003DMG400005789, PGSC0003DMG400011863, PGSC0003DMG400016918, PGSC0003DMG400000580, PGSC0003DMG400040052, PGSC0003DMG400016814, PGSC0003DMG400017321, PGSC0003DMG400005247, PGSC0003DMG400018234, PGSC0003DMG400026596, PGSC0003DMG400010470, PGSC0003DMG400008246, PGSC0003DMG400009051, PGSC0003DMG400021327, PGSC0003DMG400047321, PGSC0003DMG400040376, PGSC0003DMG400002387, PGSC0003DMG400009994, PGSC0003DMG400023059, PGSC0003DMG400031834, PGSC0003DMG400042114, PGSC0003DMG400037051, PGSC0003DMG400009387,
PGSC0003DMG400019432, PGSC0003DMG400023854, PGSC0003DMG400005035, PGSC0003DMG400000139, PGSC0003DMG402027402, PGSC0003DMG403010822, PGSC0003DMG400006159, PGSC0003DMG400039877, PGSC0003DMG400021822, PGSC0003DMG400027078, PGSC0003DMG400013988, PGSC0003DMG400017156, PGSC0003DMG400010351, PGSC0003DMG400016358, PGSC0003DMG400014130, PGSC0003DMG400011646, PGSC0003DMG400025239, PGSC0003DMG400017287, PGSC0003DMG400007820, PGSC0003DMG400007478, PGSC0003DMG400012175, PGSC0003DMG400022496, PGSC0003DMG400027263, PGSC0003DMG400011039, PGSC0003DMG400024157,
PGSC0003DMG400035306, PGSC0003DMG400003826, PGSC0003DMG400003144, PGSC0003DMG400000401, PGSC0003DMG400029421, PGSC0003DMG400017529, PGSC0003DMG400020413, PGSC0003DMG400019323, PGSC0003DMG400016133, PGSC0003DMG400042229, PGSC0003DMG400023163, PGSC0003DMG400000066, PGSC0003DMG402028457, PGSC0003DMG402020303, PGSC0003DMG402005635, PGSC0003DMG400020234, PGSC0003DMG400021346, PGSC0003DMG400001186, PGSC0003DMG400014501, PGSC0003DMG400022815, PGSC0003DMG400020670, PGSC0003DMG400026362, PGSC0003DMG400007336, PGSC0003DMG400006592, PGSC0003DMG400008378,
PGSC0003DMG400001080, PGSC0003DMG400022873, PGSC0003DMG400009118, PGSC0003DMG400028725, PGSC0003DMG400010275, PGSC0003DMG400011084, PGSC0003DMG400038090, PGSC0003DMG400019975, PGSC0003DMG402018864, PGSC0003DMG402023438, PGSC0003DMG400009962, PGSC0003DMG400029030, PGSC0003DMG400025954, PGSC0003DMG400044555, PGSC0003DMG400019395, PGSC0003DMG400041878, PGSC0003DMG400013411, PGSC0003DMG400011933, PGSC0003DMG400044188, PGSC0003DMG400030598, PGSC0003DMG400039576, PGSC0003DMG400000998, PGSC0003DMG400042113, PGSC0003DMG400015150, PGSC0003DMG400010099,
PGSC0003DMG400013480, PGSC0003DMG400010362, PGSC0003DMG400013776, PGSC0003DMG400021554, PGSC0003DMG400018283, PGSC0003DMG400015177, PGSC0003DMG400028695, PGSC0003DMG400001392, PGSC0003DMG400002998, PGSC0003DMG400031071, PGSC0003DMG400024538, PGSC0003DMG400021709, PGSC0003DMG400015491, PGSC0003DMG400040752, PGSC0003DMG400015058, PGSC0003DMG400006778, PGSC0003DMG400035710, PGSC0003DMG400000013, PGSC0003DMG400034380, PGSC0003DMG400007645, PGSC0003DMG400004258, PGSC0003DMG400013987, PGSC0003DMG400024269, PGSC0003DMG400029086, PGSC0003DMG400035036,
PGSC0003DMG400017323, PGSC0003DMG400019971, PGSC0003DMG400007792, PGSC0003DMG400030882, PGSC0003DMG400011169, PGSC0003DMG400017687, PGSC0003DMG400035948, PGSC0003DMG400010993, PGSC0003DMG400012876, PGSC0003DMG400024891, PGSC0003DMG400022417, PGSC0003DMG400007301, PGSC0003DMG402006288, PGSC0003DMG400019482, PGSC0003DMG402003169, PGSC0003DMG400034534, PGSC0003DMG400010462, PGSC0003DMG400032250, PGSC0003DMG400007708, PGSC0003DMG400033107, PGSC0003DMG400028435, PGSC0003DMG400035697, PGSC0003DMG400038438, PGSC0003DMG400004843, PGSC0003DMG400020340,
PGSC0003DMG400012823, PGSC0003DMG402016333, PGSC0003DMG400016666, PGSC0003DMG400013390, PGSC0003DMG400031867, PGSC0003DMG400037703, PGSC0003DMG400045560, PGSC0003DMG400006498, PGSC0003DMG402024077, PGSC0003DMG400017312, PGSC0003DMG400029557, PGSC0003DMG400026358, PGSC0003DMG400001142, PGSC0003DMG400037778, PGSC0003DMG400028465, PGSC0003DMG400012998, PGSC0003DMG400005495, PGSC0003DMG402020055, PGSC0003DMG400023814, PGSC0003DMG402028626, PGSC0003DMG400033138, PGSC0003DMG400016270, PGSC0003DMG400030610, PGSC0003DMG400019641, PGSC0003DMG400030726,
PGSC0003DMG400012742, PGSC0003DMG400033881, PGSC0003DMG400007152, PGSC0003DMG400042413, PGSC0003DMG400002756, PGSC0003DMG402011899, PGSC0003DMG400016398, PGSC0003DMG400011338, PGSC0003DMG400028412, PGSC0003DMG400001723, PGSC0003DMG400035295, PGSC0003DMG400007286, PGSC0003DMG400041968, PGSC0003DMG401009322, PGSC0003DMG400018084, PGSC0003DMG400025299, PGSC0003DMG400012112, PGSC0003DMG400004648, PGSC0003DMG400000359, PGSC0003DMG400022875, PGSC0003DMG400027360, PGSC0003DMG400011749, PGSC0003DMG400009474, PGSC0003DMG402028232, PGSC0003DMG400004876,
PGSC0003DMG400008059, PGSC0003DMG400009402, PGSC0003DMG400005109, PGSC0003DMG400004697, PGSC0003DMG400043553, PGSC0003DMG400037047, PGSC0003DMG400001104, PGSC0003DMG400004853, PGSC0003DMG400019461, PGSC0003DMG400019150, PGSC0003DMG400014766, PGSC0003DMG400004024, PGSC0003DMG400021800, PGSC0003DMG400020582, PGSC0003DMG400028006, PGSC0003DMG400003229, PGSC0003DMG400021845, PGSC0003DMG400006295, PGSC0003DMG400044461, PGSC0003DMG400046181, PGSC0003DMG400012829, PGSC0003DMG400024372, PGSC0003DMG400009180, PGSC0003DMG400029156, PGSC0003DMG400010617,
PGSC0003DMG400019635, PGSC0003DMG401029567, PGSC0003DMG400025988, PGSC0003DMG400013339, PGSC0003DMG400027207, PGSC0003DMG401002229, PGSC0003DMG400015437, PGSC0003DMG400011035, PGSC0003DMG400018359, PGSC0003DMG402030137, PGSC0003DMG400042536, PGSC0003DMG400001700, PGSC0003DMG400000397, PGSC0003DMG400001598, PGSC0003DMG400005790, PGSC0003DMG400019257, PGSC0003DMG400034584, PGSC0003DMG400014321, PGSC0003DMG400037912, PGSC0003DMG400033118, PGSC0003DMG400032093, PGSC0003DMG400043334, PGSC0003DMG400035241, PGSC0003DMG400007892, PGSC0003DMG400028633,
PGSC0003DMG400011200, PGSC0003DMG400006904, PGSC0003DMG400010681, PGSC0003DMG403002701, PGSC0003DMG400024974

Regulon: PGSC0003DMG400000189 targets
